EMBL GEMs Petrotoga mobilis SJ95: NAD Metabolism
Organism: Petrotoga mobilis SJ95
5 reactions and 4 genes.
The model file names no subsystems; reactions are grouped by the subsystem or pathway that their identifiers have in BiGG, VMH, KEGG or MetaCyc, so a group may be only a fragment of its pathway.

reaction | equation | compartment | EC | gene rule | PMID
Nicotinamide ribonucleotide phosphohydrolase | H2O + NMN => Phosphate + N Ribosylnicotinamide C11H15N2O5 | cytosol | 3.1.3.5 | WP_012207904.1 or WP_012208439.1 | -
Purine nucleoside phosphorylase | Phosphate + N Ribosylnicotinamide C11H15N2O5 <=> H+ + Nicotinamide + Alpha-D-Ribose 1-phosphate | cytosol | 2.4.2.1 | WP_012208411.1 or WP_012209174.1 | -
Nucleotide phosphatase | H+ + Nicotinate + Alpha-D-Ribose 1-phosphate => Phosphate + Nicotinate D-ribonucleoside | cytosol | 2.4.2.1 | WP_012208411.1 or WP_012209174.1 | -
Nicotinate D-ribonucleotide synthase (ATP) | ATP + Nicotinate D-ribonucleoside => ADP + H+ + Nicotinate D-ribonucleotide | cytosol | 2.7.1.173 | - | -
5'-nucleotidase | H2O + Nicotinate D-ribonucleotide => Phosphate + Nicotinate D-ribonucleoside | cytosol | 3.1.3.5 | WP_012207904.1 or WP_012208439.1 | -

Genes: WP_012207904.1, WP_012208439.1, WP_012208411.1, WP_012209174.1